# D-Amino acid metabolism - Glycine max (soybean)
KEGG pathway gmx00470
Organism: Glycine max (soybean) (Eukaryotes > Plants > Eudicots > Pea family)
Derived from the reference map by orthology, which does not show that the pathway is active here.
Class: Metabolism > Metabolism of other amino acids

## Reactions
- L-Serine <=> D-Serine (R00589, EC 5.1.1.18). Catalysed by serine racemase: 100799758.
- D-Cysteine => Pyruvate. D-Cysteine + H2O <=> Hydrogen sulfide + Ammonia + Pyruvate (R01874, EC 4.4.1.15). Catalysed by D-cysteine desulfhydrase: 100801680, 100815229.
- LL-2,6-Diaminoheptanedioate <=> meso-2,6-Diaminoheptanedioate (R02735, EC 5.1.1.7). Catalysed by diaminopimelate epimerase: 100784731, 100807528.
- meso-2,6-Diaminoheptanedioate => L-Lysine. meso-2,6-Diaminoheptanedioate <=> L-Lysine + CO2 (R00451, EC 4.1.1.20). Catalysed by diaminopimelate decarboxylase: 100786832, 100791677, 100809499.
